Non-phosphorylated Entner-Doudoroff pathway in Apilactobacillus kunkeei DSMZ 12361

Genome GCF_019575995.1 (Bacilli); 2 of 11 orthologous groups present.

- Gdh, Glucose 1-dehydrogenase (COG1063; EC 1.1.1.47): K2W83_RS00755 (WP_054449586.1, 346 aa), K2W83_RS06990 (WP_034532357.1, 333 aa)
  (1) D-glucose + NADP(+) = D-glucono-1,5-lactone + NADPH + H(+). (2) D-glucose + NAD(+) = D-glucono-1,5-lactone + NADH + H(+)
- GntF, Gluconate kinase (COG1070; EC 2.7.1.12): K2W83_RS04955 (WP_034531577.1, 516 aa)
  D-gluconate + ATP = 6-phospho-D-gluconate + ADP + H(+)
Not found in this genome: Gld (COG2303), Gnl (COG3386), GntK (COG3265), Gad (COG4948), CutA (COG1529), CutB (COG1319), CutC (COG2080), GckA (COG2379), GarK (COG1929)
